Glycine, serine and threonine metabolism - Gasterosteus aculeatus (three-spined stickleback)
KEGG pathway gat00260
Organism: Gasterosteus aculeatus (three-spined stickleback) (Eukaryotes > Animals > Fishes > other Teleostei)
Derived from the reference map by orthology, which does not show that the pathway is active here.
Class: Metabolism > Amino acid metabolism

Serine is derived from 3-phospho-D-glycerate, an intermediate of glycolysis, and glycine is derived from serine. Threonine is an essential amino acid, which animals cannot synthesize. In bacteria and plants, threonine is derived from aspartate.

Serine biosynthesis, glycerate-3P => serine (module M00020, complete in this genome)
1. 3-Phospho-D-glycerate <=> 3-Phosphonooxypyruvate. 3-Phospho-D-glycerate + NAD+ <=> 3-Phosphonooxypyruvate + NADH + H+ (R01513, EC 1.1.1.95). Catalysed by D-3-phosphoglycerate dehydrogenase / 2-oxoglutarate reductase: phgdh (120833834).
2. 3-Phosphonooxypyruvate <=> O-Phospho-L-serine. O-Phospho-L-serine + 2-Oxoglutarate <=> 3-Phosphonooxypyruvate + L-Glutamate (R04173, EC 2.6.1.52). Catalysed by phosphoserine aminotransferase: psat1 (120831154).
3. O-Phospho-L-serine => L-Serine. O-Phospho-L-serine + H2O <=> L-Serine + Orthophosphate (R00582, EC 3.1.3.3). Catalysed by phosphoserine phosphatase: psph (120835529).

Betaine biosynthesis, choline => betaine (module M00555, complete in this genome)
1. Choline => Betaine aldehyde. Choline + Acceptor <=> Betaine aldehyde + Reduced acceptor (R01025, EC 1.1.99.1). Catalysed by choline dehydrogenase: chdh (120829873).
2. Betaine aldehyde => Betaine. Betaine aldehyde + NAD+ + H2O <=> Betaine + NADH + 2 H+ (R02565, EC 1.2.1.8). Catalysed by aldehyde dehydrogenase family 7 member A1: aldh7a1 (120823954). Alternatively: Betaine aldehyde + NADP+ + H2O <=> Betaine + NADPH + 2 H+ (R02566, EC 1.2.1.8). Catalysed by aldehyde dehydrogenase family 7 member A1: aldh7a1.

Glycine cleavage system (module M00621, complete in this genome)
1. Glycine + Lipoylprotein <=> [Protein]-S8-aminomethyldihydrolipoyllysine + CO2 (R03425, EC 1.4.4.2). Catalysed by glycine cleavage system P protein (glycine dehydrogenase): gldc (120830371).
2. [Protein]-S8-aminomethyldihydrolipoyllysine + Tetrahydrofolate <=> Dihydrolipoylprotein + 5,10-Methylenetetrahydrofolate + Ammonia (R04125, EC 2.1.2.10). Catalysed by glycine cleavage system T protein (aminomethyltransferase): amt (120829029).
3. Dihydrolipoylprotein => Lipoylprotein. Dihydrolipoylprotein + NAD+ <=> Lipoylprotein + NADH + H+ (R03815, EC 1.8.1.4). Catalysed by dihydrolipoyl dehydrogenase: dldh (120808593).
4. From the substrate of step 2: Glycine + Tetrahydrofolate => Ammonia + 5,10-Methylenetetrahydrofolate. Glycine + Tetrahydrofolate + NAD+ <=> 5,10-Methylenetetrahydrofolate + Ammonia + CO2 + NADH + H+ (R01221, EC 1.4.1.27). Catalysed by glycine cleavage system P protein (glycine dehydrogenase): gldc; dihydrolipoyl dehydrogenase: dldh; glycine cleavage system T protein (aminomethyltransferase): amt; glycine cleavage system H protein: gcshb (120834015), 120808790, 120812243.

Betaine metabolism, animals, betaine => glycine (module M00974, complete in this genome)
1. Betaine => N,N-Dimethylglycine. Betaine + L-Homocysteine <=> N,N-Dimethylglycine + L-Methionine (R02821, EC 2.1.1.5). Catalysed by betaine-homocysteine S-methyltransferase: 120830956, 120830957, 120831287, bhmt (120832005).
2. N,N-Dimethylglycine => Sarcosine. N,N-Dimethylglycine + Tetrahydrofolate + Electron-transferring flavoprotein <=> Sarcosine + 5,10-Methylenetetrahydrofolate + Reduced electron-transferring flavoprotein (R01565, EC 1.5.8.4). Catalysed by dimethylglycine dehydrogenase: dmgdh (120832186).
3. Sarcosine => Glycine. Sarcosine + Tetrahydrofolate + Electron-transferring flavoprotein <=> Glycine + 5,10-Methylenetetrahydrofolate + Reduced electron-transferring flavoprotein (R00611, EC 1.5.8.3). Catalysed by sarcosine dehydrogenase: sardh (120832222).

Cysteine biosynthesis, homocysteine + serine => cysteine (module M00338, complete in this genome)
1. L-Serine + L-Homocysteine => L-Cystathionine. L-Serine + L-Homocysteine <=> L-Cystathionine + H2O (R01290, EC 4.2.1.22). Catalysed by cystathionine beta-synthase: 120824289.
2. L-Cystathionine <=> L-Cysteine. L-Cystathionine + H2O <=> L-Cysteine + Ammonia + 2-Oxobutanoate (R01001, EC 4.4.1.1). Catalysed by cystathionine gamma-lyase: 120824201.

Creatine pathway (module M00047, complete in this genome)
1. L-Arginine => Guanidinoacetate. L-Arginine + Glycine <=> L-Ornithine + Guanidinoacetate (R00565, EC 2.1.4.1). Catalysed by glycine amidinotransferase: gatm (120810358).
2. Guanidinoacetate => Creatine. S-Adenosyl-L-methionine + Guanidinoacetate <=> S-Adenosyl-L-homocysteine + Creatine (R01883, EC 2.1.1.2). Catalysed by guanidinoacetate N-methyltransferase: gamt (120824493).
3. Creatine => Phosphocreatine. ATP + Creatine <=> ADP + Phosphocreatine (R01881, EC 2.7.3.2). Catalysed by creatine kinase: ckmt1 (120808963), 120814466, 120831348, ckmt2a (120831738), ckba (120833047); creatine kinase M-type: ckma (120821480), 120825334, ckmb (120829351).
4. Phosphocreatine => Creatinine. Phosphocreatine <=> Creatinine + Orthophosphate (R07420). Non-enzymatic.

Betaine degradation, bacteria, betaine => pyruvate (module M00975, partly present)
1. Betaine => N,N-Dimethylglycine. Reaction R13016. No gene is listed for this step.
2. N,N-Dimethylglycine => Sarcosine. Reaction R01565 (dmgdh), as in step 2 of module M00974.
3. Sarcosine => Glycine. Sarcosine + H2O + Oxygen <=> Glycine + Formaldehyde + Hydrogen peroxide (R00610, EC 1.5.3.1). Catalysed by sarcosine oxidase / L-pipecolate oxidase: pipox (120829841).
4. Glycine <=> L-Serine. 5,10-Methylenetetrahydrofolate + Glycine + H2O <=> Tetrahydrofolate + L-Serine (R00945, EC 2.1.2.1). Catalysed by glycine hydroxymethyltransferase: shmt2 (120835230), shmt1 (120827416).
5. L-Serine => Pyruvate. L-Serine <=> Pyruvate + Ammonia (R00220, EC 4.3.1.17, 4.3.1.19). Catalysed by threonine dehydratase: 120821051; L-serine/L-threonine ammonia-lyase: sdsl (120832572), 120830334.

Further reactions
* L-Threonine <=> Glycine. L-Threonine <=> Glycine + Acetaldehyde (R00751, EC 4.1.2.48). Catalysed by threonine aldolase: 120819528, 120819529.
* Glycine => Glyoxylate. Glycine + H2O + Oxygen <=> Glyoxylate + Ammonia + Hydrogen peroxide (R00366, EC 1.4.3.3). Catalysed by D-amino-acid oxidase: 120831316.
* Glycine <=> Sarcosine. S-Adenosyl-L-methionine + Glycine <=> S-Adenosyl-L-homocysteine + Sarcosine (R00367, EC 2.1.1.20). Catalysed by glycine N-methyltransferase: gnmt (120832577).
* Glycine <=> L-2-Amino-3-oxobutanoic acid. Acetyl-CoA + Glycine <=> CoA + L-2-Amino-3-oxobutanoic acid (R00371, EC 2.3.1.29). Catalysed by glycine C-acetyltransferase: gcat (120827854).
* Aminoacetone => Methylglyoxal. Aminoacetone + H2O + Oxygen <=> Methylglyoxal + Ammonia + Hydrogen peroxide (R02529, EC 1.4.3.21, 1.4.3.4). Catalysed by monoamine oxidase: si:ch211-127i16.2 (120832357), mao (120834391); primary-amine oxidase: aoc2 (120827137).
* Glycine <=> Glyoxylate. Glycine + 2-Oxoglutarate <=> Glyoxylate + L-Glutamate (R00372, EC 2.6.1.44). Catalysed by alanine-glyoxylate transaminase / (R)-3-amino-2-methylpropionate-pyruvate transaminase: 120831469, 120831470; alanine-glyoxylate transaminase / serine-glyoxylate transaminase / serine-pyruvate transaminase: agxta (120823713), agxtb (120815749).
* Glycine => 5-Aminolevulinate. Succinyl-CoA + Glycine <=> 5-Aminolevulinate + CoA + CO2 (R00830, EC 2.3.1.37). Catalysed by 5-aminolevulinate synthase: alas1 (120835380), alas2 (120829692), 120828861.
* Glycine <=> L-Allothreonine. L-Allothreonine <=> Glycine + Acetaldehyde (R06171, EC 4.1.2.48). Catalysed by threonine aldolase: 120819528, 120819529.
* L-Threonine => 2-Oxobutanoate. L-Threonine <=> 2-Oxobutanoate + Ammonia (R00996, EC 4.3.1.19). Catalysed by threonine dehydratase: 120821051; L-serine/L-threonine ammonia-lyase: sdsl, 120830334.
* L-Threonine => L-2-Amino-3-oxobutanoic acid. L-Threonine + NAD+ <=> L-2-Amino-3-oxobutanoic acid + NADH + H+ (R01465, EC 1.1.1.103). Catalysed by threonine 3-dehydrogenase: tdh2 (120832456), tdh (120807878), 120819384.
* L-Serine <=> Hydroxypyruvate. L-Serine + Pyruvate <=> Hydroxypyruvate + L-Alanine (R00585, EC 2.6.1.51). Catalysed by alanine-glyoxylate transaminase / serine-glyoxylate transaminase / serine-pyruvate transaminase: agxta, agxtb.
* L-Serine <=> Glycine. L-Serine + Glyoxylate <=> Hydroxypyruvate + Glycine (R00588, EC 2.6.1.45). Catalysed by alanine-glyoxylate transaminase / serine-glyoxylate transaminase / serine-pyruvate transaminase: agxta, agxtb.
* D-Serine <=> Pyruvate. D-Serine <=> Pyruvate + Ammonia (R00221, EC 4.3.1.18). Catalysed by D-serine ammonia-lyase: zgc:162816 (120816031).
* L-Serine => L-Cysteine. L-Serine + Hydrogen sulfide <=> L-Cysteine + H2O (R00891, EC 4.2.1.22). Catalysed by cystathionine beta-synthase: 120824289.
* D-Glycerate <=> Hydroxypyruvate. D-Glycerate + NAD+ <=> Hydroxypyruvate + NADH + H+ (R01388, EC 1.1.1.81). Catalysed by glyoxylate/hydroxypyruvate reductase: grhpra (120816868), grhprb (120825620).
* D-Glycerate <=> Hydroxypyruvate. D-Glycerate + NADP+ <=> Hydroxypyruvate + NADPH + H+ (R01392, EC 1.1.1.79, 1.1.1.81). Catalysed by glyoxylate/hydroxypyruvate reductase: grhpra, grhprb.
* D-Glycerate => 2-Phospho-D-glycerate. D-Glycerate + ATP <=> 2-Phospho-D-glycerate + ADP (R08572, EC 2.7.1.165). Catalysed by glycerate 2-kinase: glyctk (120835607).
* 2-Phospho-D-glycerate <=> 3-Phospho-D-glycerate (R01518, EC 5.4.2.11). Catalysed by 2,3-bisphosphoglycerate-dependent phosphoglycerate mutase: pgam2 (120832078), pgam1b (120824818), 120820691; bisphosphoglycerate/phosphoglycerate mutase: bpgm (120809117).

Compounds on the reference map, across all species
CO2; Ammonia; Pyruvate; Glycine; Glyoxylate; L-Aspartate; L-Serine; L-Tryptophan; L-Cysteine; Tetrahydrofolate; 2-Oxobutanoate; Choline; 5,10-Methylenetetrahydrofolate; Hydroxypyruvate; L-Threonine; 3-Phospho-D-glycerate; Sarcosine; D-Glycerate; L-Homoserine; Creatine; 5-Aminolevulinate; L-Aspartate 4-semialdehyde; Methylglyoxal; Betaine aldehyde; Guanidinoacetate; 2-Phospho-D-glycerate; Betaine; D-Serine; 1,3-Diaminopropane; O-Phospho-L-serine; N,N-Dimethylglycine; O-Phospho-L-homoserine; [Protein]-S8-aminomethyldihydrolipoyllysine; Aminoacetone; Lipoylprotein; L-Cystathionine; Phosphatidylserine; Dihydrolipoylprotein; 4-Phospho-L-aspartate; (R)-1-Aminopropan-2-ol; 3-Phosphonooxypyruvate; L-2,4-Diaminobutanoate; L-2-Amino-3-oxobutanoic acid; L-Allothreonine; Ectoine; N(gamma)-Acetyldiaminobutyrate; 5-Hydroxyectoine; N(alpha)-Acetyl-L-2,4-diaminobutyrate

Modules complete in this genome
* Serine biosynthesis, glycerate-3P => serine (M00020)
* Cysteine biosynthesis, homocysteine + serine => cysteine (M00338)
* Creatine pathway (M00047)
* Betaine biosynthesis, choline => betaine (M00555)
* Glycine cleavage system (M00621)
* Betaine metabolism, animals, betaine => glycine (M00974)

Related pathways
* Glycolysis / Gluconeogenesis; Citrate cycle (TCA cycle); Purine metabolism; Alanine, aspartate and glutamate metabolism; Cysteine and methionine metabolism; Valine, leucine and isoleucine biosynthesis; Arginine and proline metabolism; D-Amino acid metabolism; Glycerophospholipid metabolism; Sphingolipid metabolism; Pyruvate metabolism; Glyoxylate and dicarboxylate metabolism; Propanoate metabolism; Porphyrin metabolism; Sulfur metabolism
